Organism: Hyperthermus butylicus DSM 5456. Proteins placed by automatic annotation (unreviewed entries).

Member: tRNA-guanine(15) transglycosylase (EC 2.4.2.48). Genes: tgtA (Hbut_0469, A2BK22)
  guanosine(15) in tRNA + 7-cyano-7-carbaguanine = 7-cyano-7-carbaguanosine(15) in tRNA + guanine [RHEA:43164]

Pathway: archaeosine-tRNA biosynthesis (trna modification) in Hyperthermus butylicus DSM 5456.
